Glutathione metabolism in Croceibacterium salegens

Class: Sulfur metabolism. Proteins placed by automatic annotation (unreviewed entries).

Member: gamma-glutamyltransferase (EC 2.3.2.2); glutathione gamma-glutamate hydrolase (EC 3.4.19.13). Genes: ggt (GRI89_12985, A0A6I4SX72)
  an N-terminal (5-L-glutamyl)-[peptide] + an alpha-amino acid = 5-L-glutamyl amino acid + an N-terminal L-alpha-aminoacyl-[peptide] [RHEA:23904]
  glutathione + H2O = L-cysteinylglycine + L-glutamate [RHEA:28807]
  an S-substituted glutathione + H2O = an S-substituted L-cysteinylglycine + L-glutamate [RHEA:59468]
